Thiamine diphosphate biosynthesis in Pseudoduganella lurida

Class: Cofactor biosynthesis. Proteins placed by automatic annotation (unreviewed entries).

Sub-pathway: thiamine phosphate from 4-amino-2-methyl-5-diphosphomethylpyrimidine and 4-methyl-5-(2-phosphoethyl)-thiazole
Step 1 of 1: thiamine phosphate synthase (EC 2.5.1.3). Genes: thiE (IP91_03592, A0A562R3J3)
  2-[(2R,5Z)-2-carboxy-4-methylthiazol-5(2H)-ylidene]ethyl phosphate + 4-amino-2-methyl-5-(diphosphooxymethyl)pyrimidine + 2 H(+) = thiamine phosphate + CO2 + diphosphate [RHEA:47844]
  4-methyl-5-(2-phosphooxyethyl)-thiazole + 4-amino-2-methyl-5-(diphosphooxymethyl)pyrimidine + H(+) = thiamine phosphate + diphosphate [RHEA:22328]
  2-(2-carboxy-4-methylthiazol-5-yl)ethyl phosphate + 4-amino-2-methyl-5-(diphosphooxymethyl)pyrimidine + 2 H(+) = thiamine phosphate + CO2 + diphosphate [RHEA:47848]

Sub-pathway: thiamine diphosphate from thiamine phosphate
Step 1 of 1: thiamine-phosphate kinase (EC 2.7.4.16). Genes: thiL (IP91_01970, A0A562RAQ7)
  thiamine phosphate + ATP = thiamine diphosphate + ADP [RHEA:15913]

Not placed at a step:
Member: phosphomethylpyrimidine synthase (EC 4.1.99.17). Genes: thiC (IP91_03596, A0A562R3G5)
  5-amino-1-(5-phospho-beta-D-ribosyl)imidazole + S-adenosyl-L-methionine = 4-amino-2-methyl-5-(phosphooxymethyl)pyrimidine + CO + 5'-deoxyadenosine + formate + L-methionine + 3 H(+) [RHEA:24840]
Member: thiazole synthase (EC 2.8.1.10). Genes: thiG (IP91_03594, A0A562R451)
  [ThiS sulfur-carrier protein]-C-terminal-Gly-aminoethanethioate + 2-iminoacetate + 1-deoxy-D-xylulose 5-phosphate = [ThiS sulfur-carrier protein]-C-terminal Gly-Gly + 2-[(2R,5Z)-2-carboxy-4-methylthiazol-5(2H)-ylidene]ethyl phosphate + 2 H2O + H(+) [RHEA:26297]
Other members. Genes: IP91_03593 (A0A562R3G4), IP91_02970 (A0A562R6K2)
